Organism: Oryza sativa Japonica Group
Source: MapMan bin assignment (MapMan store resource 541)

Transporter (5):
LOC107276687, LOC4327460, LOC4332449, LOC4337643, LOC4337645

MapMan bin: Phytohormone action > jasmonic acid > transport
Identifier: 11.7.4
Parent bin: Phytohormone action > jasmonic acid
Child terms with annotated genes: Phytohormone action > jasmonic acid > transport > jasmonic acid transporter (JAT) (5)
